Organism: Komagataeibacter sucrofermentans. Proteins placed by automatic annotation (unreviewed entries).

Sub-pathway: (R)-lactate from methylglyoxal
Step 1 of 2: lactoylglutathione lyase (EC 4.4.1.5). Genes: gloA (CFR77_00790, A0A318R094)
  (R)-S-lactoylglutathione = methylglyoxal + glutathione [RHEA:19069]
Step 2 of 2: hydroxyacylglutathione hydrolase (EC 3.1.2.6). Genes: gloB (CFR77_07335, A0A318QQ79)
  an S-(2-hydroxyacyl)glutathione + H2O = a 2-hydroxy carboxylate + glutathione + H(+) [RHEA:21864]

Pathway: methylglyoxal degradation (secondary metabolite metabolism) in Komagataeibacter sucrofermentans.
